MapMan bin: Nutrient uptake > phosphorus assimilation > phosphate homeostasis
Species: Physcomitrium patens
Database: MapMan bin assignment (MapMan store resource 542)
Identifier: 25.3.3
Parent bin: Nutrient uptake > phosphorus assimilation
Child terms with annotated genes: Nutrient uptake > phosphorus assimilation > phosphate homeostasis > E2 ubiquitin-conjugating protein (PHO2) (2); Nutrient uptake > phosphorus assimilation > phosphate homeostasis > E3 ubiquitin ligase (NLA) (3)

Nutrient uptake > phosphorus assimilation > phosphate homeostasis > E2 ubiquitin-conjugating protein (PHO2) (2):
- pp3c14_3350v3.1
- pp3c15_4860v3.1

Nutrient uptake > phosphorus assimilation > phosphate homeostasis > E3 ubiquitin ligase (NLA) (3):
- pp3c4_30040v3.1
- pp3c13_8480v3.1
- pp3c26_11740v3.1
